Organism: Planobispora longispora. Proteins placed by automatic annotation (unreviewed entries).

Sub-pathway: D-glyceraldehyde 3-phosphate and beta-D-fructose 6-phosphate from D-ribose 5-phosphate and D-xylulose 5-phosphate (non-oxidative stage)
Step 2 of 3: transaldolase (EC 2.2.1.2). Genes: tal2 (Plo01_35070, A0A8J3RLB8)
  D-sedoheptulose 7-phosphate + D-glyceraldehyde 3-phosphate = D-erythrose 4-phosphate + beta-D-fructose 6-phosphate [RHEA:17053]

Sub-pathway: D-ribulose 5-phosphate from D-glucose 6-phosphate (oxidative stage)
Step 1 of 3: glucose-6-phosphate dehydrogenase (NADP(+)) (EC 1.1.1.49); glucose-6-phosphate dehydrogenase [NAD(P)(+)] (EC 1.1.1.363). Genes: zwf_2 (Plo01_35090, A0A8J3RLZ5), zwf_1 (Plo01_01290, A0A8J3W2W8)
  D-glucose 6-phosphate + NADP(+) = 6-phospho-D-glucono-1,5-lactone + NADPH + H(+) [RHEA:15841]
Step 2 of 3: 6-phosphogluconolactonase (EC 3.1.1.31). Genes: pgl (Plo01_35110, A0A8J3RNM8)
  6-phospho-D-glucono-1,5-lactone + H2O = 6-phospho-D-gluconate + H(+) [RHEA:12556]
Step 3 of 3: phosphogluconate dehydrogenase (NADP(+)-dependent, decarboxylating) (EC 1.1.1.44). Genes: gnd (Plo01_67390, A0A8J3RS58)
  6-phospho-D-gluconate + NADP(+) = D-ribulose 5-phosphate + CO2 + NADPH [RHEA:10116]

Pathway: pentose phosphate pathway (carbohydrate degradation) in Planobispora longispora.
